Biosynthesis of various antibiotics - Mycobacteroides immunogenum
KEGG pathway miz00998
Organism: Mycobacteroides immunogenum (Prokaryotes > Bacteria > Actinomycetota > Mycobacteroides)
Genes are placed on KEGG's reference pathway by orthology. The organism may not use every step.
Class: Metabolism > Biosynthesis of other secondary metabolites

Kanosamine biosynthesis, glucose-6P => kanosamine (module M00877, complete in this genome):
Step 1: D-Glucose 6-phosphate => 3-Dehydro-D-glucose 6-phosphate. D-Glucose 6-phosphate + NAD+ <=> 3-Dehydro-D-glucose 6-phosphate + NADH + H+ (R10519, EC 1.1.1.361). Catalysed by glucose-6-phosphate 3-dehydrogenase: BAB75_14145.
Step 2: 3-Dehydro-D-glucose 6-phosphate => Kanosamine 6-phosphate. Kanosamine 6-phosphate + 2-Oxoglutarate <=> 3-Dehydro-D-glucose 6-phosphate + L-Glutamate (R10698, EC 2.6.1.104). Catalysed by 3-dehydro-glucose-6-phosphate---glutamate transaminase: BAB75_14135.
Step 3: Kanosamine 6-phosphate => Kanosamine. Kanosamine 6-phosphate + H2O <=> Kanosamine + Orthophosphate (R10547, EC 3.1.3.92). Catalysed by kanosamine-6-phosphate phosphatase: BAB75_14140.

Further reactions:
Anthraniloyl-CoA => 2-Methylquinolin-4-ol. Anthraniloyl-CoA + 2 Malonyl-CoA <=> 2-Methylquinolin-4-ol + 3 CO2 + 3 CoA (R12049, EC 2.3.1.-). Catalysed by acyl carrier protein: BAB75_09135, BAB75_10115, BAB75_23920, BAB75_26285.
L-Aspartate => (2S)-2-Nitrobutanedioate. L-Aspartate + 3 NADPH + 3 H+ + 3 Oxygen <=> (2S)-2-Nitrobutanedioate + 3 NADP+ + 4 H2O (R12907, EC 1.14.13.248). Catalysed by L-aspartate N-monooxygenase (nitrosuccinate-forming): BAB75_01980.
(2S)-2-Nitrobutanedioate => Nitrite. (2S)-2-Nitrobutanedioate <=> Fumarate + Nitrite (R12947, EC 4.3.99.5). Catalysed by nitrosuccinate lyase: BAB75_01985.

Modules complete in this genome:
Kanosamine biosynthesis, glucose-6P => kanosamine (M00877)
